Pathway: Glycine, serine and threonine metabolism - Macaca fascicularis (crab-eating macaque)
KEGG pathway mcf00260
Organism: Macaca fascicularis (crab-eating macaque) (Eukaryotes > Animals > Mammals > Primates)
The steps and any description are KEGG's general ones. This genome's genes are matched to them by orthology.
Class: Metabolism > Amino acid metabolism

Serine is derived from 3-phospho-D-glycerate, an intermediate of glycolysis, and glycine is derived from serine. Threonine is an essential amino acid, which animals cannot synthesize. In bacteria and plants, threonine is derived from aspartate.

Serine biosynthesis, glycerate-3P => serine (module M00020, complete in this genome)
1) 3-Phospho-D-glycerate <=> 3-Phosphonooxypyruvate. 3-Phospho-D-glycerate + NAD+ <=> 3-Phosphonooxypyruvate + NADH + H+ (R01513, EC 1.1.1.95). Catalysed by D-3-phosphoglycerate dehydrogenase / 2-oxoglutarate reductase: PHGDH (102128351).
2) 3-Phosphonooxypyruvate <=> O-Phospho-L-serine. O-Phospho-L-serine + 2-Oxoglutarate <=> 3-Phosphonooxypyruvate + L-Glutamate (R04173, EC 2.6.1.52). Catalysed by phosphoserine aminotransferase: PSAT1 (101925819).
3) O-Phospho-L-serine => L-Serine. O-Phospho-L-serine + H2O <=> L-Serine + Orthophosphate (R00582, EC 3.1.3.3). Catalysed by phosphoserine phosphatase: PSPH (123572191), 135970133.

Betaine biosynthesis, choline => betaine (module M00555, complete in this genome)
1) Choline => Betaine aldehyde. Choline + Acceptor <=> Betaine aldehyde + Reduced acceptor (R01025, EC 1.1.99.1). Catalysed by choline dehydrogenase: CHDH (102140074).
2) Betaine aldehyde => Betaine. Betaine aldehyde + NAD+ + H2O <=> Betaine + NADH + 2 H+ (R02565, EC 1.2.1.8). Catalysed by aldehyde dehydrogenase family 7 member A1: ALDH7A1 (102120771). Alternatively: Betaine aldehyde + NADP+ + H2O <=> Betaine + NADPH + 2 H+ (R02566, EC 1.2.1.8). Catalysed by aldehyde dehydrogenase family 7 member A1: ALDH7A1.

Glycine cleavage system (module M00621, complete in this genome)
1) Glycine + Lipoylprotein <=> [Protein]-S8-aminomethyldihydrolipoyllysine + CO2 (R03425, EC 1.4.4.2). Catalysed by glycine cleavage system P protein (glycine dehydrogenase): GLDC (102139171).
2) [Protein]-S8-aminomethyldihydrolipoyllysine + Tetrahydrofolate <=> Dihydrolipoylprotein + 5,10-Methylenetetrahydrofolate + Ammonia (R04125, EC 2.1.2.10). Catalysed by glycine cleavage system T protein (aminomethyltransferase): AMT (102143082).
3) Dihydrolipoylprotein => Lipoylprotein. Dihydrolipoylprotein + NAD+ <=> Lipoylprotein + NADH + H+ (R03815, EC 1.8.1.4). Catalysed by dihydrolipoyl dehydrogenase: DLD (102125836).
4) From the substrate of step 2: Glycine + Tetrahydrofolate => Ammonia + 5,10-Methylenetetrahydrofolate. Glycine + Tetrahydrofolate + NAD+ <=> 5,10-Methylenetetrahydrofolate + Ammonia + CO2 + NADH + H+ (R01221, EC 1.4.1.27). Catalysed by glycine cleavage system P protein (glycine dehydrogenase): GLDC; dihydrolipoyl dehydrogenase: DLD; glycine cleavage system T protein (aminomethyltransferase): AMT; glycine cleavage system H protein: GCSH (102115358), 102130773.

Betaine metabolism, animals, betaine => glycine (module M00974, complete in this genome)
1) Betaine => N,N-Dimethylglycine. Betaine + L-Homocysteine <=> N,N-Dimethylglycine + L-Methionine (R02821, EC 2.1.1.5). Catalysed by betaine-homocysteine S-methyltransferase: BHMT (102117049).
2) N,N-Dimethylglycine => Sarcosine. N,N-Dimethylglycine + Tetrahydrofolate + Electron-transferring flavoprotein <=> Sarcosine + 5,10-Methylenetetrahydrofolate + Reduced electron-transferring flavoprotein (R01565, EC 1.5.8.4). Catalysed by dimethylglycine dehydrogenase: DMGDH (102117996).
3) Sarcosine => Glycine. Sarcosine + Tetrahydrofolate + Electron-transferring flavoprotein <=> Glycine + 5,10-Methylenetetrahydrofolate + Reduced electron-transferring flavoprotein (R00611, EC 1.5.8.3). Catalysed by sarcosine dehydrogenase: SARDH (102139165).

Cysteine biosynthesis, homocysteine + serine => cysteine (module M00338, complete in this genome)
1) L-Serine + L-Homocysteine => L-Cystathionine. L-Serine + L-Homocysteine <=> L-Cystathionine + H2O (R01290, EC 4.2.1.22). Catalysed by cystathionine beta-synthase: CBS (102115084).
2) L-Cystathionine <=> L-Cysteine. L-Cystathionine + H2O <=> L-Cysteine + Ammonia + 2-Oxobutanoate (R01001, EC 4.4.1.1). Catalysed by cystathionine gamma-lyase: CTH (102117863).

Creatine pathway (module M00047, complete in this genome)
1) L-Arginine => Guanidinoacetate. L-Arginine + Glycine <=> L-Ornithine + Guanidinoacetate (R00565, EC 2.1.4.1). Catalysed by glycine amidinotransferase: GATM (102138299).
2) Guanidinoacetate => Creatine. S-Adenosyl-L-methionine + Guanidinoacetate <=> S-Adenosyl-L-homocysteine + Creatine (R01883, EC 2.1.1.2). Catalysed by guanidinoacetate N-methyltransferase: GAMT (102120326).
3) Creatine => Phosphocreatine. ATP + Creatine <=> ADP + Phosphocreatine (R01881, EC 2.7.3.2). Catalysed by creatine kinase: 101864785, CKB (102121556), CKMT2 (102141466), 123574668; creatine kinase M-type: CKM (102146019).
4) Phosphocreatine => Creatinine. Phosphocreatine <=> Creatinine + Orthophosphate (R07420). Non-enzymatic.

Further reactions
- Sarcosine => Glycine. Sarcosine + H2O + Oxygen <=> Glycine + Formaldehyde + Hydrogen peroxide (R00610, EC 1.5.3.1). Catalysed by sarcosine oxidase / L-pipecolate oxidase: PIPOX (102117297).
- Glycine <=> L-Serine. 5,10-Methylenetetrahydrofolate + Glycine + H2O <=> Tetrahydrofolate + L-Serine (R00945, EC 2.1.2.1). Catalysed by glycine hydroxymethyltransferase: SHMT2 (101865903), SHMT1 (102122367).
- L-Serine => Pyruvate. L-Serine <=> Pyruvate + Ammonia (R00220, EC 4.3.1.17, 4.3.1.19). Catalysed by L-serine/L-threonine ammonia-lyase: SDS (102139627), SDSL (102140240).
- Glycine => Glyoxylate. Glycine + H2O + Oxygen <=> Glyoxylate + Ammonia + Hydrogen peroxide (R00366, EC 1.4.3.3). Catalysed by D-amino-acid oxidase: DAO (102146162).
- Glycine <=> Sarcosine. S-Adenosyl-L-methionine + Glycine <=> S-Adenosyl-L-homocysteine + Sarcosine (R00367, EC 2.1.1.20). Catalysed by glycine N-methyltransferase: GNMT (102133929).
- Glycine <=> L-2-Amino-3-oxobutanoic acid. Acetyl-CoA + Glycine <=> CoA + L-2-Amino-3-oxobutanoic acid (R00371, EC 2.3.1.29). Catalysed by glycine C-acetyltransferase: GCAT (101867177).
- Aminoacetone => Methylglyoxal. Aminoacetone + H2O + Oxygen <=> Methylglyoxal + Ammonia + Hydrogen peroxide (R02529, EC 1.4.3.21, 1.4.3.4). Catalysed by monoamine oxidase: MAOB (101925100), MAOA (102146667); primary-amine oxidase: AOC3 (102140322), AOC2 (102141512), 135964338.
- Glycine <=> Glyoxylate. Glycine + 2-Oxoglutarate <=> Glyoxylate + L-Glutamate (R00372, EC 2.6.1.44). Catalysed by alanine-glyoxylate transaminase / (R)-3-amino-2-methylpropionate-pyruvate transaminase: AGXT2 (102140666); alanine-glyoxylate transaminase / serine-glyoxylate transaminase / serine-pyruvate transaminase: AGXT (102132786).
- Glycine => 5-Aminolevulinate. Succinyl-CoA + Glycine <=> 5-Aminolevulinate + CoA + CO2 (R00830, EC 2.3.1.37). Catalysed by 5-aminolevulinate synthase: ALAS1 (101926862), ALAS2 (102140507).
- L-Threonine => 2-Oxobutanoate. L-Threonine <=> 2-Oxobutanoate + Ammonia (R00996, EC 4.3.1.19). Catalysed by L-serine/L-threonine ammonia-lyase: SDS, SDSL.
- L-Threonine => L-2-Amino-3-oxobutanoic acid. L-Threonine + NAD+ <=> L-2-Amino-3-oxobutanoic acid + NADH + H+ (R01465, EC 1.1.1.103). Catalysed by threonine 3-dehydrogenase: 102136126.
- L-Serine <=> Hydroxypyruvate. L-Serine + Pyruvate <=> Hydroxypyruvate + L-Alanine (R00585, EC 2.6.1.51). Catalysed by alanine-glyoxylate transaminase / serine-glyoxylate transaminase / serine-pyruvate transaminase: AGXT.
- L-Serine <=> Glycine. L-Serine + Glyoxylate <=> Hydroxypyruvate + Glycine (R00588, EC 2.6.1.45). Catalysed by alanine-glyoxylate transaminase / serine-glyoxylate transaminase / serine-pyruvate transaminase: AGXT.
- L-Serine <=> D-Serine (R00589, EC 5.1.1.18). Catalysed by serine racemase: SRR (101865191).
- L-Serine => L-Cysteine. L-Serine + Hydrogen sulfide <=> L-Cysteine + H2O (R00891, EC 4.2.1.22). Catalysed by cystathionine beta-synthase: CBS.
- D-Glycerate <=> Hydroxypyruvate. D-Glycerate + NAD+ <=> Hydroxypyruvate + NADH + H+ (R01388, EC 1.1.1.81). Catalysed by glyoxylate/hydroxypyruvate reductase: GRHPR (102144581).
- D-Glycerate <=> Hydroxypyruvate. D-Glycerate + NADP+ <=> Hydroxypyruvate + NADPH + H+ (R01392, EC 1.1.1.79, 1.1.1.81). Catalysed by glyoxylate/hydroxypyruvate reductase: GRHPR.
- D-Glycerate => 2-Phospho-D-glycerate. D-Glycerate + ATP <=> 2-Phospho-D-glycerate + ADP (R08572, EC 2.7.1.165). Catalysed by glycerate 2-kinase: GLYCTK (102146745).
- 2-Phospho-D-glycerate <=> 3-Phospho-D-glycerate (R01518, EC 5.4.2.11). Catalysed by 2,3-bisphosphoglycerate-dependent phosphoglycerate mutase: PGAM1 (101866609), PGAM2 (102123026), 102131932, 102134461, 141409705; bisphosphoglycerate/phosphoglycerate mutase: BPGM (101925598).

Compounds on the reference map, across all species
CO2; Ammonia; Pyruvate; Glycine; Glyoxylate; L-Aspartate; L-Serine; L-Tryptophan; L-Cysteine; Tetrahydrofolate; 2-Oxobutanoate; Choline; 5,10-Methylenetetrahydrofolate; Hydroxypyruvate; L-Threonine; 3-Phospho-D-glycerate; Sarcosine; D-Glycerate; L-Homoserine; Creatine; 5-Aminolevulinate; L-Aspartate 4-semialdehyde; Methylglyoxal; Betaine aldehyde; Guanidinoacetate; 2-Phospho-D-glycerate; Betaine; D-Serine; 1,3-Diaminopropane; O-Phospho-L-serine; N,N-Dimethylglycine; O-Phospho-L-homoserine; [Protein]-S8-aminomethyldihydrolipoyllysine; Aminoacetone; Lipoylprotein; L-Cystathionine; Phosphatidylserine; Dihydrolipoylprotein; 4-Phospho-L-aspartate; (R)-1-Aminopropan-2-ol; 3-Phosphonooxypyruvate; L-2,4-Diaminobutanoate; L-2-Amino-3-oxobutanoic acid; L-Allothreonine; Ectoine; N(gamma)-Acetyldiaminobutyrate; 5-Hydroxyectoine; N(alpha)-Acetyl-L-2,4-diaminobutyrate

Modules complete in this genome
- Serine biosynthesis, glycerate-3P => serine (M00020)
- Cysteine biosynthesis, homocysteine + serine => cysteine (M00338)
- Creatine pathway (M00047)
- Betaine biosynthesis, choline => betaine (M00555)
- Glycine cleavage system (M00621)
- Betaine metabolism, animals, betaine => glycine (M00974)

Related pathways
- Glycolysis / Gluconeogenesis; Citrate cycle (TCA cycle); Purine metabolism; Alanine, aspartate and glutamate metabolism; Cysteine and methionine metabolism; Valine, leucine and isoleucine biosynthesis; Arginine and proline metabolism; D-Amino acid metabolism; Glycerophospholipid metabolism; Sphingolipid metabolism; Pyruvate metabolism; Glyoxylate and dicarboxylate metabolism; Propanoate metabolism; Porphyrin metabolism; Sulfur metabolism

References
- Nishizuka Y et al. [Cellular Functions and Metabolic Maps] (In Japanese) Tokyo Kagaku Dojin (1997)
- Kuhlmann AU and Bremer E. Osmotically regulated synthesis of the compatible solute ectoine in Bacillus pasteurii and related Bacillus spp. Appl Environ Microbiol 68:772-83 (2002) doi:10.1128/AEM.68.2.772-783.2002
- Canovas D et al. Role of Ngamma-acetyldiaminobutyrate as an enzyme stabilizer and an intermediate in the biosynthesis of hydroxyectoine. Appl Environ Microbiol 65:3774-9 (1999) doi:10.1128/AEM.65.9.3774-3779.1999
- Bursy J et al. Osmotically induced synthesis of the compatible solute hydroxyectoine is mediated by an evolutionarily conserved ectoine hydroxylase. J Biol Chem 282:31147-55 (2007) doi:10.1074/jbc.M704023200
- Garcia-Estepa R et al. The ectD gene, which is involved in the synthesis of the compatible solute hydroxyectoine, is essential for thermoprotection of the halophilic bacterium Chromohalobacter salexigens. J Bacteriol 188:3774-84 (2006) doi:10.1128/JB.00136-06
- Arevalo-Rodriguez M et al. FKBP12 controls aspartate pathway flux in Saccharomyces cerevisiae to prevent toxic intermediate accumulation. Eukaryot Cell 3:1287-96 (2004) doi:10.1128/EC.3.5.1287-1296.2004
- Rees WD and Hay SM. The biosynthesis of threonine by mammalian cells: expression of a complete bacterial biosynthetic pathway in an animal cell. Biochem J 309 ( Pt 3):999-1007 (1995) PMID:7639721
- Jacques SL et al. Characterization of yeast homoserine dehydrogenase, an antifungal target: the invariant histidine 309 is important for enzyme integrity. Biochim Biophys Acta 1544:28-41 (2001) doi:10.1016/S0167-4838(00)00203-X
- Chen X et al. Production of the neuromodulator H2S by cystathionine beta-synthase via the condensation of cysteine and homocysteine. J Biol Chem 279:52082-6 (2004) doi:10.1074/jbc.C400481200
